Organism: Pseudogulbenkiania subflava DSM 22618. Proteins placed by automatic annotation (unreviewed entries).

Sub-pathway: lipid IV(A) from (3R)-3-hydroxytetradecanoyl-[acyl-carrier-protein] and UDP-N-acetyl-alpha-D-glucosamine
Step 1 of 6: acyl-[acyl-carrier-protein]--UDP-N-acetylglucosamine O-acyltransferase (EC 2.3.1.129). Genes: lpxA (SAMN02745746_03295, A0A1Y6C6E0)
  a (3R)-hydroxyacyl-[ACP] + UDP-N-acetyl-alpha-D-glucosamine = a UDP-3-O-[(3R)-3-hydroxyacyl]-N-acetyl-alpha-D-glucosamine + holo-[ACP] [RHEA:67812]
Step 2 of 6: UDP-3-O-acyl-N-acetylglucosamine deacetylase (EC 3.5.1.108). Genes: lpxC (SAMN02745746_00148, A0A1Y6B9S1)
  a UDP-3-O-[(3R)-3-hydroxyacyl]-N-acetyl-alpha-D-glucosamine + H2O = a UDP-3-O-[(3R)-3-hydroxyacyl]-alpha-D-glucosamine + acetate [RHEA:67816]
Step 4 of 6: UDP-2,3-diacylglucosamine diphosphatase (EC 3.6.1.54). Genes: lpxH (SAMN02745746_01146, A0A1Y6BKS6)
  UDP-2-N,3-O-bis[(3R)-3-hydroxytetradecanoyl]-alpha-D-glucosamine + H2O = 2-N,3-O-bis[(3R)-3-hydroxytetradecanoyl]-alpha-D-glucosaminyl 1-phosphate + UMP + 2 H(+) [RHEA:25213]
Step 6 of 6: tetraacyldisaccharide 4'-kinase (EC 2.7.1.130). Genes: lpxK (SAMN02745746_01811, A0A1Y6BNU0)
  a lipid A disaccharide + ATP = a lipid IVA + ADP + H(+) [RHEA:67840]

Pathway: lipid IV(A) biosynthesis (glycolipid biosynthesis) in Pseudogulbenkiania subflava DSM 22618.
